DNA replication in Dietzia natronolimnaea

Class: Genetic information processing. Proteins placed by automatic annotation (unreviewed entries).

Member: ribonucleoside-diphosphate reductase (EC 1.17.4.1). Genes: CEY15_14075 (A0A2A2WMT7), nrdF (CEY15_14080, A0A2A2WN31)
  a 2'-deoxyribonucleoside 5'-diphosphate + [thioredoxin]-disulfide + H2O = a ribonucleoside 5'-diphosphate + [thioredoxin]-dithiol [RHEA:23252]
